# minor CHO metabolism > raffinose family

Organism: Eucalyptus grandis
Source: MapMan bin assignment (MapMan 3, Phytozome 201)

minor CHO metabolism > raffinose family > galactinol synthases (22):
LOC104428237 EUGRSUZ_L00251 LOC104428238 EUGRSUZ_H00902 LOC104428233 XM_030655192.1 EUGRSUZ_L01804 LOC104426838 LOC104428239 LOC104434103 LOC104428229 LOC104428234 LOC104431168 EUGRSUZ_L00243 EUGRSUZ_L03244 LOC104414203 XM_030648798.1 LOC104428228 LOC104428232 LOC104414689 LOC104431179 EUGRSUZ_L01806

minor CHO metabolism > raffinose family > raffinose synthases (10):
- LOC104417362 (probable galactinol--sucrose galactosyltransferase 2)
- EUGRSUZ_I01755
- EUGRSUZ_I01757
- LOC104448535 (probable galactinol--sucrose galactosyltransferase 1)
- LOC104426239 (galactinol--sucrose galactosyltransferase)
- EUGRSUZ_L02707
- EUGRSUZ_L03702
- EUGRSUZ_L03032
- LOC104434249 (probable galactinol--sucrose galactosyltransferase 2)
- LOC104445147 (probable galactinol--sucrose galactosyltransferase 2)

minor CHO metabolism > raffinose family > stachyose synthases (1):
- XM_030631248.1

minor CHO metabolism > raffinose family (1):
- raffinose

minor CHO metabolism > raffinose family (1):
galactinol

Identifier: 3.1
Parent bin: minor CHO metabolism
Child terms with annotated genes: minor CHO metabolism > raffinose family > galactinol synthases (22); minor CHO metabolism > raffinose family > raffinose synthases (10); minor CHO metabolism > raffinose family > stachyose synthases (1); minor CHO metabolism > raffinose family (1); minor CHO metabolism > raffinose family (1)
